L-arginine biosynthesis in Acidiphilium rubrum

Class: Amino-acid biosynthesis. Proteins placed by automatic annotation (unreviewed entries).

Sub-pathway: N(2)-acetyl-L-ornithine from L-glutamate
Step 1 of 4: amino-acid N-acetyltransferase (EC 2.3.1.1); glutamate N-acetyltransferase (EC 2.3.1.35). Genes: argJ (SAMN05421828_1416, A0A8G2FHS0)
  L-glutamate + acetyl-CoA = N-acetyl-L-glutamate + CoA + H(+) [RHEA:24292]
  N(2)-acetyl-L-ornithine + L-glutamate = N-acetyl-L-glutamate + L-ornithine [RHEA:15349]
Step 2 of 4: acetylglutamate kinase (EC 2.7.2.8). Genes: argB (SAMN05421828_11925, A0A8G2CMC1)
  N-acetyl-L-glutamate + ATP = N-acetyl-L-glutamyl 5-phosphate + ADP [RHEA:14629]
Step 3 of 4: N-acetyl-gamma-glutamyl-phosphate reductase (EC 1.2.1.38). Genes: argC (SAMN05421828_10640, A0A8G2FFU3)
  N-acetyl-L-glutamate 5-semialdehyde + phosphate + NADP(+) = N-acetyl-L-glutamyl 5-phosphate + NADPH + H(+) [RHEA:21588]
Step 4 of 4: acetylornithine transaminase (EC 2.6.1.11). Genes: argD (SAMN05421828_11289, A0A8G2CL92)
  N(2)-acetyl-L-ornithine + 2-oxoglutarate = N-acetyl-L-glutamate 5-semialdehyde + L-glutamate [RHEA:18049]

Sub-pathway: carbamoyl phosphate from bicarbonate
Step 1 of 1: carbamoyl-phosphate synthase (glutamine-hydrolyzing) (EC 6.3.5.5). Genes: carA (SAMN05421828_11817, A0A8G2FHD9)
  hydrogencarbonate + L-glutamine + 2 ATP + H2O = carbamoyl phosphate + L-glutamate + 2 ADP + phosphate + 2 H(+) [RHEA:18633]
  L-glutamine + H2O = L-glutamate + NH4(+) [RHEA:15889]
Step 1 of 1: carbamoyl-phosphate synthase (glutamine-hydrolyzing) (EC 6.3.5.5); carbamoyl-phosphate synthase (ammonia) (EC 6.3.4.16). Genes: carB (SAMN05421828_11819, A0A8G2CM73)
  hydrogencarbonate + L-glutamine + 2 ATP + H2O = carbamoyl phosphate + L-glutamate + 2 ADP + phosphate + 2 H(+) [RHEA:18633]
  hydrogencarbonate + NH4(+) + 2 ATP = carbamoyl phosphate + 2 ADP + phosphate + 2 H(+) [RHEA:18029]

Sub-pathway: L-arginine from L-ornithine and carbamoyl phosphate
Step 2 of 3: argininosuccinate synthase (EC 6.3.4.5). Genes: argG (SAMN05421828_10324, A0A8G2CID8)
  L-citrulline + L-aspartate + ATP = 2-(N(omega)-L-arginino)succinate + AMP + diphosphate + H(+) [RHEA:10932]
Step 3 of 3: argininosuccinate lyase (EC 4.3.2.1). Genes: argH (SAMN05421828_10326, A0A8G2CJI8)
  2-(N(omega)-L-arginino)succinate = fumarate + L-arginine [RHEA:24020]
